UMP biosynthesis via salvage pathway in Marchantia polymorpha

Class: Pyrimidine metabolism. Proteins placed by automatic annotation (unreviewed entries).

Sub-pathway: UMP from uridine
Step 1 of 1: uridine/cytidine kinase (EC 2.7.1.48). Genes: MARPO_0101s0040 (A0A2R6WEH3)
  uridine + ATP = UMP + ADP + H(+) [RHEA:16825]
  cytidine + ATP = CMP + ADP + H(+) [RHEA:24674]
Step 1 of 1: uridine/cytidine kinase (EC 2.7.1.48). Genes: MARPO_0101s0040 (A0A2R6WEH4)
  cytidine + ATP = CMP + ADP + H(+) [RHEA:24674]
  uridine + ATP = UMP + ADP + H(+) [RHEA:16825]

Not placed at a step:
Other members. Genes: MARPO_0035s0109 (A0A2R6X5F6)
